A KEGG organism pathway
Organism: Neptunomonas concharum (Prokaryotes > Bacteria > other Gammaproteobacteria > Neptunomonas)
Projected from a reference pathway through KEGG orthologs, so not all of it need apply to this organism.

Reaction sequence 1:
(1) 5-Phospho-alpha-D-ribose 1-diphosphate + L-Glutamine => 5-Phosphoribosylamine. 5-Phosphoribosylamine + Diphosphate + L-Glutamate <=> L-Glutamine + 5-Phospho-alpha-D-ribose 1-diphosphate + H2O (R01072, EC 2.4.2.14). Catalysed by amidophosphoribosyltransferase: purF (F0U83_09635).
(2) 5-Phosphoribosylamine => 5'-Phosphoribosylglycinamide. ATP + 5-Phosphoribosylamine + Glycine <=> ADP + Orthophosphate + 5'-Phosphoribosylglycinamide (R04144, EC 6.3.4.13). Catalysed by phosphoribosylamine---glycine ligase: purD (F0U83_13210).
(3) 5'-Phosphoribosylglycinamide => 5'-Phosphoribosyl-N-formylglycinamide. 10-Formyltetrahydrofolate + 5'-Phosphoribosylglycinamide <=> Tetrahydrofolate + 5'-Phosphoribosyl-N-formylglycinamide (R04325, EC 2.1.2.2). Catalysed by phosphoribosylglycinamide formyltransferase 1: purN (F0U83_06990). Alternatively: Formate + ATP + 5'-Phosphoribosylglycinamide <=> ADP + Orthophosphate + 5'-Phosphoribosyl-N-formylglycinamide (R06974, EC 6.3.1.21). Catalysed by phosphoribosylglycinamide formyltransferase 2: purT (F0U83_10410).
(4) 5'-Phosphoribosyl-N-formylglycinamide => 2-(Formamido)-N1-(5'-phosphoribosyl)acetamidine. ATP + 5'-Phosphoribosyl-N-formylglycinamide + L-Glutamine + H2O <=> ADP + Orthophosphate + 2-(Formamido)-N1-(5'-phosphoribosyl)acetamidine + L-Glutamate (R04463, EC 6.3.5.3). Catalysed by phosphoribosylformylglycinamidine synthase: purL (F0U83_04105).
(5) 2-(Formamido)-N1-(5'-phosphoribosyl)acetamidine => Aminoimidazole ribotide. ATP + 2-(Formamido)-N1-(5'-phosphoribosyl)acetamidine <=> ADP + Orthophosphate + Aminoimidazole ribotide (R04208, EC 6.3.3.1). Catalysed by phosphoribosylformylglycinamidine cyclo-ligase: purM (F0U83_06995).
(6) Aminoimidazole ribotide => 5-Carboxyamino-1-(5-phospho-D-ribosyl)imidazole. ATP + Aminoimidazole ribotide + HCO3- <=> ADP + Orthophosphate + 5-Carboxyamino-1-(5-phospho-D-ribosyl)imidazole (R07404, EC 6.3.4.18). Catalysed by 5-(carboxyamino)imidazole ribonucleotide synthase: purK (F0U83_01825).
(7) 5-Carboxyamino-1-(5-phospho-D-ribosyl)imidazole <=> 1-(5-Phospho-D-ribosyl)-5-amino-4-imidazolecarboxylate (R07405, EC 5.4.99.18). Catalysed by 5-(carboxyamino)imidazole ribonucleotide mutase: purE (F0U83_01820).
(8) 1-(5-Phospho-D-ribosyl)-5-amino-4-imidazolecarboxylate <=> 1-(5'-Phosphoribosyl)-5-amino-4-(N-succinocarboxamide)-imidazole. ATP + 1-(5-Phospho-D-ribosyl)-5-amino-4-imidazolecarboxylate + L-Aspartate <=> ADP + Orthophosphate + 1-(5'-Phosphoribosyl)-5-amino-4-(N-succinocarboxamide)-imidazole (R04591, EC 6.3.2.6). Catalysed by phosphoribosylaminoimidazole-succinocarboxamide synthase: F0U83_02590.
(9) 1-(5'-Phosphoribosyl)-5-amino-4-(N-succinocarboxamide)-imidazole <=> 1-(5'-Phosphoribosyl)-5-amino-4-imidazolecarboxamide. 1-(5'-Phosphoribosyl)-5-amino-4-(N-succinocarboxamide)-imidazole <=> Fumarate + 1-(5'-Phosphoribosyl)-5-amino-4-imidazolecarboxamide (R04559, EC 4.3.2.2). Catalysed by adenylosuccinate lyase: purB (F0U83_07465).
(10) 1-(5'-Phosphoribosyl)-5-amino-4-imidazolecarboxamide => 1-(5'-Phosphoribosyl)-5-formamido-4-imidazolecarboxamide. 10-Formyltetrahydrofolate + 1-(5'-Phosphoribosyl)-5-amino-4-imidazolecarboxamide <=> Tetrahydrofolate + 1-(5'-Phosphoribosyl)-5-formamido-4-imidazolecarboxamide (R04560, EC 2.1.2.3). Catalysed by phosphoribosylaminoimidazolecarboxamide formyltransferase / IMP cyclohydrolase: purH (F0U83_13205).
(11) 1-(5'-Phosphoribosyl)-5-formamido-4-imidazolecarboxamide <=> IMP. IMP + H2O <=> 1-(5'-Phosphoribosyl)-5-formamido-4-imidazolecarboxamide (R01127, EC 3.5.4.10). Catalysed by phosphoribosylaminoimidazolecarboxamide formyltransferase / IMP cyclohydrolase: purH.

Reaction sequence 2 (genes listed for only part of it):
(1) AMP => IMP. Reaction R00181. No gene is listed for this step.
(2) IMP => Inosine. IMP + H2O <=> Inosine + Orthophosphate (R01126, EC 3.1.3.5, 3.1.3.-). Catalysed by 5'/3'-nucleotidase: surE (F0U83_02865); 5'-nucleotidase / UDP-sugar diphosphatase: nadN (F0U83_06695); GMP/IMP 5'-nucleotidase: F0U83_16110.
(3) From the substrate of step 1: AMP => Adenosine. AMP + H2O <=> Adenosine + Orthophosphate (R00183, EC 3.1.3.5). Catalysed by 5'/3'-nucleotidase: surE; 5'-nucleotidase / UDP-sugar diphosphatase: nadN.
(4) Adenosine => Inosine. Adenosine + H2O <=> Inosine + Ammonia (R01560, EC 3.5.4.4). Catalysed by purine-nucleoside/S-methyl-5'-thioadenosine phosphorylase / adenosine deaminase: pgeF (F0U83_15455).
(5) Inosine <=> Hypoxanthine. Inosine + Orthophosphate <=> Hypoxanthine + alpha-D-Ribose 1-phosphate (R01863, EC 2.4.2.1). Catalysed by purine-nucleoside/S-methyl-5'-thioadenosine phosphorylase / adenosine deaminase: pgeF; purine/pyrimidine-nucleoside phosphorylase: F0U83_01635.
(6) Hypoxanthine => Xanthine. Hypoxanthine + NAD+ + H2O <=> Xanthine + NADH + H+ (R01768, EC 1.17.1.4). Catalysed by xanthine dehydrogenase small subunit: xdhA (F0U83_10345); xanthine dehydrogenase large subunit: xdhB (F0U83_10350).
(7) Xanthine => Urate. Xanthine + NAD+ + H2O <=> Urate + NADH + H+ (R02103, EC 1.17.1.4). Catalysed by xanthine dehydrogenase small subunit: xdhA; xanthine dehydrogenase large subunit: xdhB.

Reaction sequence 3:
(1) IMP => Xanthosine 5'-phosphate. IMP + NAD+ + H2O <=> Xanthosine 5'-phosphate + NADH + H+ (R01130, EC 1.1.1.205). Catalysed by IMP dehydrogenase: guaB (F0U83_04010).
(2) Xanthosine 5'-phosphate => GMP. ATP + Xanthosine 5'-phosphate + Ammonia <=> AMP + Diphosphate + GMP (R01230, EC 6.3.5.2). Catalysed by GMP synthase (glutamine-hydrolysing): guaA (F0U83_04015). Alternatively: ATP + Xanthosine 5'-phosphate + L-Glutamine + H2O <=> AMP + Diphosphate + GMP + L-Glutamate (R01231, EC 6.3.5.2). Catalysed by GMP synthase (glutamine-hydrolysing): guaA.
(3) GMP <=> GDP. ATP + GMP <=> ADP + GDP (R00332, EC 2.7.4.8). Catalysed by guanylate kinase: F0U83_16280.
(4) GDP <=> GTP. ATP + GDP <=> ADP + GTP (R00330, EC 2.7.4.6). Catalysed by nucleoside-diphosphate kinase: F0U83_13540.

Reaction sequence 4:
(1) IMP => N6-(1,2-Dicarboxyethyl)-AMP. GTP + IMP + L-Aspartate <=> GDP + Orthophosphate + N6-(1,2-Dicarboxyethyl)-AMP (R01135, EC 6.3.4.4). Catalysed by adenylosuccinate synthase: F0U83_13595.
(2) N6-(1,2-Dicarboxyethyl)-AMP => AMP. N6-(1,2-Dicarboxyethyl)-AMP <=> Fumarate + AMP (R01083, EC 4.3.2.2). Catalysed by adenylosuccinate lyase: purB.
(3) AMP <=> ADP. ATP + AMP <=> 2 ADP (R00127, EC 2.7.4.3). Catalysed by adenylate kinase: F0U83_13340.
(4) ADP <=> ATP. ATP + NDP <=> ADP + Nucleoside triphosphate (R00331, EC 2.7.4.6). Catalysed by nucleoside-diphosphate kinase: F0U83_13540.

Reaction sequence 5:
(1) ADP => dADP. dADP + Thioredoxin disulfide + H2O <=> Thioredoxin + ADP (R02017, EC 1.17.4.1). Catalysed by ribonucleoside-diphosphate reductase alpha chain: nrdA (F0U83_04780); ribonucleoside-diphosphate reductase beta chain: nrdB (F0U83_04785).
(2) dADP <=> dATP. ATP + dADP <=> ADP + dATP (R01137, EC 2.7.4.6). Catalysed by nucleoside-diphosphate kinase: F0U83_13540.
(3) New starting compound: GDP => dGDP. dGDP + Thioredoxin disulfide + H2O <=> GDP + Thioredoxin (R02019, EC 1.17.4.1). Catalysed by ribonucleoside-diphosphate reductase alpha chain: nrdA; ribonucleoside-diphosphate reductase beta chain: nrdB.
(4) dGDP <=> dGTP. ATP + dGDP <=> ADP + dGTP (R01857, EC 2.7.4.6). Catalysed by nucleoside-diphosphate kinase: F0U83_13540.
(5) New starting compound: CDP => dCDP. dCDP + Thioredoxin disulfide + H2O <=> Thioredoxin + CDP (R02024, EC 1.17.4.1). Catalysed by ribonucleoside-diphosphate reductase alpha chain: nrdA; ribonucleoside-diphosphate reductase beta chain: nrdB.
(6) dCDP => dCTP. ATP + dCDP <=> ADP + dCTP (R02326, EC 2.7.4.6). Catalysed by nucleoside-diphosphate kinase: F0U83_13540.
(7) New starting compound: UDP => dUDP. dUDP + Thioredoxin disulfide + H2O <=> Thioredoxin + UDP (R02018, EC 1.17.4.1). Catalysed by ribonucleoside-diphosphate reductase alpha chain: nrdA; ribonucleoside-diphosphate reductase beta chain: nrdB.
(8) dUDP => dUTP. ATP + dUDP <=> ADP + dUTP (R02331, EC 2.7.4.6). Catalysed by nucleoside-diphosphate kinase: F0U83_13540.

Reaction sequence 6:
(1) GMP => Guanosine. GMP + H2O <=> Guanosine + Orthophosphate (R01227, EC 3.1.3.5, 3.1.3.-). Catalysed by 5'/3'-nucleotidase: surE; 5'-nucleotidase / UDP-sugar diphosphatase: nadN; GMP/IMP 5'-nucleotidase: F0U83_16110.
(2) Guanosine <=> Guanine. Guanosine + Orthophosphate <=> Guanine + alpha-D-Ribose 1-phosphate (R02147, EC 2.4.2.1). Catalysed by purine-nucleoside/S-methyl-5'-thioadenosine phosphorylase / adenosine deaminase: pgeF; purine/pyrimidine-nucleoside phosphorylase: F0U83_01635.
(3) Guanine => Xanthine. Guanine + H2O <=> Xanthine + Ammonia (R01676, EC 3.5.4.3). Catalysed by guanine deaminase: guaD (F0U83_10360).
(4) Xanthine => Urate. Reaction R02103 (xdhA, xdhB), as in step 7 of reaction sequence 2.

Reaction sequence 7 (genes listed for only part of it):
(1) Xanthine => Urate. Reaction R02103 (xdhA, xdhB), as in step 7 of reaction sequence 2.
(2) Urate => 5-Hydroxyisourate. Reaction R02106 or R09514. No gene is listed for this step.
(3) 5-Hydroxyisourate => 5-Hydroxy-2-oxo-4-ureido-2,5-dihydro-1H-imidazole-5-carboxylate. 5-Hydroxyisourate + H2O <=> 5-Hydroxy-2-oxo-4-ureido-2,5-dihydro-1H-imidazole-5-carboxylate (R06601, EC 3.5.2.17). Catalysed by 5-hydroxyisourate hydrolase: uraH (F0U83_10605).
(4) 5-Hydroxy-2-oxo-4-ureido-2,5-dihydro-1H-imidazole-5-carboxylate => (S)-Allantoin. 5-Hydroxy-2-oxo-4-ureido-2,5-dihydro-1H-imidazole-5-carboxylate <=> (S)-Allantoin + CO2 (R06604, EC 4.1.1.97). Catalysed by 2-oxo-4-hydroxy-4-carboxy-5-ureidoimidazoline decarboxylase: uraD (F0U83_10615).
(5) (S)-Allantoin <=> Allantoate. (S)-Allantoin + H2O <=> Allantoate (R02425, EC 3.5.2.5). Catalysed by allantoinase: puuE (F0U83_10610).
(6) Allantoate <=> Urea. Allantoate + H2O <=> (S)-Ureidoglycolate + Urea (R02422, EC 3.5.3.4). Catalysed by allantoicase: alc (F0U83_10620).

Further reactions:
* D-Ribose 5-phosphate => 5-Phospho-alpha-D-ribose 1-diphosphate. ATP + D-Ribose 5-phosphate <=> AMP + 5-Phospho-alpha-D-ribose 1-diphosphate (R01049, EC 2.7.6.1). Catalysed by ribose-phosphate pyrophosphokinase: F0U83_12005, F0U83_14530.
* 1-(5'-Phosphoribosyl)-5-amino-4-imidazolecarboxamide <=> 5-Amino-4-imidazolecarboxyamide. 1-(5'-Phosphoribosyl)-5-amino-4-imidazolecarboxamide + Diphosphate <=> 5-Amino-4-imidazolecarboxyamide + 5-Phospho-alpha-D-ribose 1-diphosphate (R04378, EC 2.4.2.7). Catalysed by adenine phosphoribosyltransferase: F0U83_10810.
* AMP => Adenine. AMP + H2O <=> Adenine + D-Ribose 5-phosphate (R00182, EC 3.2.2.4). Catalysed by pyrimidine/purine-5'-nucleotide nucleosidase: F0U83_05080.
* Adenine => Hypoxanthine. Adenine + H2O <=> Hypoxanthine + Ammonia (R01244, EC 3.5.4.2). Catalysed by adenine deaminase: F0U83_16880.
* Hypoxanthine => IMP. IMP + Diphosphate <=> Hypoxanthine + 5-Phospho-alpha-D-ribose 1-diphosphate (R01132, EC 2.4.2.8). Catalysed by hypoxanthine phosphoribosyltransferase: F0U83_13155.
* dAMP <=> dADP. ATP + dAMP <=> ADP + dADP (R01547, EC 2.7.4.3). Catalysed by adenylate kinase: F0U83_13340.
* dAMP <=> Deoxyadenosine. dAMP + H2O <=> Deoxyadenosine + Orthophosphate (R02088, EC 3.1.3.5). Catalysed by 5'/3'-nucleotidase: surE; 5'-nucleotidase / UDP-sugar diphosphatase: nadN.
* AMP <=> Adenine. AMP + Diphosphate <=> Adenine + 5-Phospho-alpha-D-ribose 1-diphosphate (R00190, EC 2.4.2.7). Catalysed by adenine phosphoribosyltransferase: F0U83_10810.
* Adenosine <=> Adenine. Adenosine + Orthophosphate <=> Adenine + alpha-D-Ribose 1-phosphate (R01561, EC 2.4.2.1). Catalysed by purine-nucleoside/S-methyl-5'-thioadenosine phosphorylase / adenosine deaminase: pgeF; purine/pyrimidine-nucleoside phosphorylase: F0U83_01635.
* Xanthine => Xanthosine 5'-phosphate. Xanthosine 5'-phosphate + Diphosphate <=> Xanthine + 5-Phospho-alpha-D-ribose 1-diphosphate (R02142, EC 2.4.2.22, 2.4.2.8). Catalysed by hypoxanthine phosphoribosyltransferase: F0U83_13155; xanthine phosphoribosyltransferase: F0U83_16870.
* Xanthosine 5'-phosphate => Xanthosine. Xanthosine 5'-phosphate + H2O <=> Xanthosine + Orthophosphate (R02719, EC 3.1.3.5). Catalysed by 5'/3'-nucleotidase: surE; 5'-nucleotidase / UDP-sugar diphosphatase: nadN.
* Xanthosine <=> Xanthine. Xanthosine + Orthophosphate <=> Xanthine + alpha-D-Ribose 1-phosphate (R02297, EC 2.4.2.1). Catalysed by purine/pyrimidine-nucleoside phosphorylase: F0U83_01635.
* (S)-Ureidoglycolate <=> Urea + Glyoxylate. (S)-Ureidoglycolate <=> Glyoxylate + Urea (R00776, EC 4.3.2.3). Catalysed by ureidoglycolate lyase: F0U83_10625.
* Urea => HCO3- + Ammonia. Urea + 2 H2O <=> HCO3- + 2 Ammonia (R13420, EC 3.5.1.5). Catalysed by urease subunit alpha: ureC (F0U83_02050); urease subunit beta: F0U83_02045; urease subunit gamma: ureA (F0U83_02040).
* P1,P4-Bis(5'-adenosyl)tetraphosphate => ADP. P1,P4-Bis(5'-adenosyl)tetraphosphate + H2O <=> 2 ADP (R00125, EC 3.6.1.41). Catalysed by bis(5'-nucleosyl)-tetraphosphatase (symmetrical): F0U83_03780.
* ATP => AMP. ATP + H2O <=> AMP + Diphosphate (R00087, EC 3.6.1.9). Catalysed by nucleoside triphosphate diphosphatase: mazG (F0U83_13355).
* 3',5'-Cyclic AMP => AMP. 3',5'-Cyclic AMP + H2O <=> AMP (R00191, EC 3.1.4.53). Catalysed by 3',5'-cyclic-AMP phosphodiesterase: F0U83_02455.
* Guanine => GMP. GMP + Diphosphate <=> Guanine + 5-Phospho-alpha-D-ribose 1-diphosphate (R01229, EC 2.4.2.22, 2.4.2.8). Catalysed by hypoxanthine phosphoribosyltransferase: F0U83_13155; xanthine phosphoribosyltransferase: F0U83_16870.
* dGTP => dGMP. dGTP + H2O <=> dGMP + Diphosphate (R01855, EC 3.6.1.-). Catalysed by XTP/dITP diphosphohydrolase: rdgB (F0U83_01415).
* dGMP <=> Deoxyguanosine. dGMP + H2O <=> Deoxyguanosine + Orthophosphate (R01968, EC 3.1.3.5). Catalysed by 5'/3'-nucleotidase: surE; 5'-nucleotidase / UDP-sugar diphosphatase: nadN.
* dGMP <=> dGDP. ATP + dGMP <=> ADP + dGDP (R02090, EC 2.7.4.8). Catalysed by guanylate kinase: F0U83_16280.
* N6-Succino-2-amino-2'-deoxyadenylate => dZMP. N6-Succino-2-amino-2'-deoxyadenylate <=> dZMP + Fumarate (R12851, EC 4.3.2.2). Catalysed by adenylosuccinate lyase: purB.
* dZMP => dZDP. dZMP + ATP <=> dZDP + ADP (R12852, EC 2.7.4.8). Catalysed by guanylate kinase: F0U83_16280.
* dZDP => dZTP. dZDP + ATP <=> dZTP + ADP (R12853, EC 2.7.4.6). Catalysed by nucleoside-diphosphate kinase: F0U83_13540.
* dGTP => Deoxyguanosine. dGTP + H2O <=> Deoxyguanosine + Triphosphate (R01856, EC 3.1.5.1). Catalysed by dGTPase: F0U83_11510.
* GTP => GMP. GTP + H2O <=> GMP + Diphosphate (R00426, EC 3.6.1.9). Catalysed by nucleoside triphosphate diphosphatase: mazG.
* GTP => Guanosine 3'-diphosphate 5'-triphosphate. ATP + GTP <=> AMP + Guanosine 3'-diphosphate 5'-triphosphate (R00429, EC 2.7.6.5). Catalysed by GTP pyrophosphokinase: relA (F0U83_13360); GTP diphosphokinase / guanosine-3',5'-bis(diphosphate) 3'-diphosphatase: F0U83_16270.
* Guanosine 3'-diphosphate 5'-triphosphate <=> Guanosine 3',5'-bis(diphosphate). Guanosine 3'-diphosphate 5'-triphosphate + H2O <=> Guanosine 3',5'-bis(diphosphate) + Orthophosphate (R03409, EC 3.6.1.11, 3.6.1.40). Catalysed by exopolyphosphatase / guanosine-5'-triphosphate,3'-diphosphate pyrophosphatase: ppx (F0U83_16090).
* Guanosine 3',5'-bis(diphosphate) <=> GDP. Guanosine 3',5'-bis(diphosphate) + H2O <=> GDP + Diphosphate (R00336, EC 3.1.7.2). Catalysed by GTP diphosphokinase / guanosine-3',5'-bis(diphosphate) 3'-diphosphatase: F0U83_16270.
* IDP <=> ITP. ATP + IDP <=> ADP + ITP (R00722, EC 2.7.4.6). Catalysed by nucleoside-diphosphate kinase: F0U83_13540.
* ITP => IMP. ITP + H2O <=> IMP + Diphosphate (R00720, EC 3.6.1.66). Catalysed by XTP/dITP diphosphohydrolase: rdgB; nucleoside triphosphate diphosphatase: mazG.
* ADP-ribose => D-Ribose 5-phosphate. ADP-ribose + H2O <=> AMP + D-Ribose 5-phosphate (R01054, EC 3.6.1.13, 3.6.1.-). Catalysed by ADP-ribose diphosphatase: F0U83_02445; ADP compounds hydrolase: nudE (F0U83_16115).
* alpha-D-Ribose 1-phosphate <=> D-Ribose 5-phosphate (R01057, EC 5.4.2.2). Catalysed by phosphoglucomutase: F0U83_09375; phosphomannomutase / phosphoglucomutase: F0U83_14840.
* XTP => Xanthosine 5'-phosphate. XTP + H2O <=> Xanthosine 5'-phosphate + Diphosphate (R02720, EC 3.6.1.66). Catalysed by XTP/dITP diphosphohydrolase: rdgB.
* dIDP <=> dITP. ATP + dIDP <=> ADP + dITP (R03530, EC 2.7.4.6). Catalysed by nucleoside-diphosphate kinase: F0U83_13540.
* dITP => 2'-Deoxyinosine 5'-phosphate. dITP + H2O <=> 2'-Deoxyinosine 5'-phosphate + Diphosphate (R03531, EC 3.6.1.66). Catalysed by XTP/dITP diphosphohydrolase: rdgB.
* 3'-AMP => Adenosine. 3'-AMP + H2O <=> Adenosine + Orthophosphate (R01562, EC 3.1.3.6). Catalysed by 5'/3'-nucleotidase: surE.
* Guanosine 3'-phosphate => Guanosine. Guanosine 3'-phosphate + H2O <=> Guanosine + Orthophosphate (R02148, EC 3.1.3.6). Catalysed by 5'/3'-nucleotidase: surE.
* Sulfate => Adenylyl sulfate. ATP + Sulfate <=> Diphosphate + Adenylyl sulfate (R00529, EC 2.7.7.4). Catalysed by bifunctional enzyme CysN/CysC: cysN (F0U83_03675); sulfate adenylyltransferase subunit 1: cysN (F0U83_04840); sulfate adenylyltransferase subunit 2: cysD (F0U83_03680), cysD (F0U83_04845).
* Adenylyl sulfate => 3'-Phosphoadenylyl sulfate. ATP + Adenylyl sulfate <=> ADP + 3'-Phosphoadenylyl sulfate (R00509, EC 2.7.1.25). Catalysed by bifunctional enzyme CysN/CysC: cysN.

Name of this pathway: Purine metabolism - Neptunomonas concharum
KEGG pathway ncu00230
Class: Metabolism > Nucleotide metabolism

Modules complete in this genome:
* De novo purine biosynthesis, PRPP + glutamine => IMP (M00048)
* Adenine ribonucleotide biosynthesis, IMP => ADP,ATP (M00049)
* Guanine ribonucleotide biosynthesis, IMP => GDP,GTP (M00050)
* Deoxyribonucleotide biosynthesis, ADP/GDP/CDP/UDP => dATP/dGTP/dCTP/dUTP (M00053)
* PRPP biosynthesis, ribose-5P => PRPP (M00005)
* Guanine ribonucleotide degradation, GMP => Urate (M00959)
* Adenine ribonucleotide degradation, AMP => Urate (M00958)
